Gluconeogenesis in Leptospira congkakensis

Class: Carbohydrate biosynthesis. Proteins placed by automatic annotation (unreviewed entries).

Member: glucose-6-phosphate isomerase (EC 5.3.1.9). Genes: pgi (EHQ69_05470, A0A4Z1AEE7)
  alpha-D-glucose 6-phosphate = beta-D-fructose 6-phosphate [RHEA:11816]
Member: triose-phosphate isomerase (EC 5.3.1.1). Genes: tpiA (EHQ69_09495, A0A4Z1AC18)
  D-glyceraldehyde 3-phosphate = dihydroxyacetone phosphate [RHEA:18585]
Member: phosphoenolpyruvate carboxykinase (ATP) (EC 4.1.1.49). Genes: pckA (EHQ69_08380, A0A4Z1AJ71)
  oxaloacetate + ATP = phosphoenolpyruvate + ADP + CO2 [RHEA:18617]
